Gut microbiome atlas model msp_1712: Arginine and proline metabolism
Organism: unclassified Clostridiales 3 (metagenomic species pangenome msp_1712)
15 reactions.
The model file names no subsystems; reactions are grouped by the subsystem or pathway that their identifiers have in BiGG, VMH, KEGG or MetaCyc, so a group may be only a fragment of its pathway.

1. L-Arginine carboxy-lyase, EC 4.1.1.19
   L-Arginine + H+ -> CO2 + Agmatine  (cytosol)

2. L-Proline:NAD+ 5-oxidoreductase, EC 1.5.1.2
   NAD + L-Proline <-> NADH + H+ + 1-Pyrroline-5-carboxylate  (cytosol)

3. L-Proline:NADP+ 5-oxidoreductase, EC 1.5.1.2
   NADP + L-Proline <-> NADPH + H+ + 1-Pyrroline-5-carboxylate  (cytosol)

4. N2-Acetyl-L-ornithine:2-oxoglutarate aminotransferase, EC 2.6.1.11
   2-Oxoglutarate + N-Acetylornithine <-> L-Glutamate + 2-Acetamido-5-oxopentanoate  (cytosol)

5. N2-Acetyl-L-ornithine:L-glutamate N-acetyltransferase, EC 2.3.1.35
   L-Glutamate + N-Acetylornithine <-> Ornithine + N-Acetyl-L-glutamate  (cytosol)

6. L-Ornithine carboxy-lyase, EC 4.1.1.17
   Ornithine + H+ -> CO2 + Putrescine  (cytosol)

7. Carbamoyl-phosphate:L-ornithine carbamoyltransferase, EC 2.1.3.3
   Ornithine + Carbamoylphosphate -> Phosphate + 2 H+ + Citrulline  (cytosol)

8. L-Arginine,NADPH:oxygen oxidoreductase (nitric-oxide-forming), EC 1.14.13.39
   3 NADPH + 4 O2 + 2 L-Arginine + 3 H+ <-> 4 H2O + 3 NADP + 2 Citrulline + 2 NO  (cytosol)

9. ATP:N-acetyl-L-glutamate 5-phosphotransferase, EC 2.7.2.8
   ATP + H+ + N-Acetyl-L-glutamate <-> ADP + n-acetylglutamyl-phosphate  (cytosol)

10. N-Acetyl-L-glutamate-5-semialdehyde:NADP+ 5-oxidoreductase, EC 1.2.1.38
   NADP + Phosphate + 2-Acetamido-5-oxopentanoate <-> NADPH + n-acetylglutamyl-phosphate  (cytosol)

11. Creatinine iminohydrolase, EC 3.5.4.21
   H2O + H+ + Creatinine -> NH3 + N-Methylhydantoin  (cytosol)

12. 4-Guanidinobutanamide amidohydrolase, EC 3.5.1.4
   H2O + 4-Guanidinobutanamide -> NH3 + 4-Guanidinobutanoate  (cytosol)

13. trans-4-Hydroxy-L-proline:NAD+ 5-oxidoreductase, EC 1.5.1.2, 1.5.1.12
   NAD + trans-4-Hydroxy-L-proline <-> NADH + H+ + 3-Hydroxy-L-1-pyrroline-5-carboxylate  (cytosol)

14. trans-4-Hydroxy-L-proline:NADP+ 5-oxidoreductase, EC 1.5.1.2, 1.5.1.12
   NADP + trans-4-Hydroxy-L-proline <-> NADPH + H+ + 3-Hydroxy-L-1-pyrroline-5-carboxylate  (cytosol)

15. L-Glutamate-5-semialdehyde:NADP+ 5-oxidoreductase (phosphorylationg), EC 1.2.1.41
   NADP + Phosphate + L-Glutamate5-semialdehyde <-> NADPH + L-Glutamyl 5-phosphate  (cytosol)